L-histidine biosynthesis in Helicobacter equorum

Class: Amino-acid biosynthesis. Proteins placed by automatic annotation (unreviewed entries).

Sub-pathway: L-histidine from 5-phospho-alpha-D-ribose 1-diphosphate
Step 1 of 9: ATP phosphoribosyltransferase (EC 2.4.2.17). Genes: hisG (CQA54_04710, A0A3D8IPT4)
  1-(5-phospho-beta-D-ribosyl)-ATP + diphosphate = 5-phospho-alpha-D-ribose 1-diphosphate + ATP [RHEA:18473]
Step 3 of 9: phosphoribosyl-AMP cyclohydrolase (EC 3.5.4.19); phosphoribosyl-ATP diphosphatase (EC 3.6.1.31). Genes: hisI (CQA54_07910, A0A3D8IMK1)
  1-(5-phospho-beta-D-ribosyl)-5'-AMP + H2O = 1-(5-phospho-beta-D-ribosyl)-5-[(5-phospho-beta-D-ribosylamino)methylideneamino]imidazole-4-carboxamide [RHEA:20049]
  1-(5-phospho-beta-D-ribosyl)-ATP + H2O = 1-(5-phospho-beta-D-ribosyl)-5'-AMP + diphosphate + H(+) [RHEA:22828]
Step 4 of 9: 1-(5-phosphoribosyl)-5-[(5-phosphoribosylamino)methylideneamino]imidazole-4-carboxamide isomerase (EC 5.3.1.16). Genes: hisA (CQA54_01545, A0A3D8IT87)
  1-(5-phospho-beta-D-ribosyl)-5-[(5-phospho-beta-D-ribosylamino)methylideneamino]imidazole-4-carboxamide = 5-[(5-phospho-1-deoxy-D-ribulos-1-ylimino)methylamino]-1-(5-phospho-beta-D-ribosyl)imidazole-4-carboxamide [RHEA:15469]
Step 5 of 9: imidazole glycerol-phosphate synthase (EC 4.3.2.10). Genes: hisF (CQA54_00670, A0A3D8ISV1)
  5-[(5-phospho-1-deoxy-D-ribulos-1-ylimino)methylamino]-1-(5-phospho-beta-D-ribosyl)imidazole-4-carboxamide + L-glutamine = D-erythro-1-(imidazol-4-yl)glycerol 3-phosphate + 5-amino-1-(5-phospho-beta-D-ribosyl)imidazole-4-carboxamide + L-glutamate + H(+) [RHEA:24793]
Step 5 of 9: imidazole glycerol-phosphate synthase (EC 4.3.2.10); glutaminase (EC 3.5.1.2). Genes: hisH (CQA54_01935, A0A3D8IUE9)
  5-[(5-phospho-1-deoxy-D-ribulos-1-ylimino)methylamino]-1-(5-phospho-beta-D-ribosyl)imidazole-4-carboxamide + L-glutamine = D-erythro-1-(imidazol-4-yl)glycerol 3-phosphate + 5-amino-1-(5-phospho-beta-D-ribosyl)imidazole-4-carboxamide + L-glutamate + H(+) [RHEA:24793]
  L-glutamine + H2O = L-glutamate + NH4(+) [RHEA:15889]
Step 6 of 9: imidazoleglycerol-phosphate dehydratase (EC 4.2.1.19). Genes: hisB (CQA54_01260, A0A3D8ITW0)
  D-erythro-1-(imidazol-4-yl)glycerol 3-phosphate = 3-(imidazol-4-yl)-2-oxopropyl phosphate + H2O [RHEA:11040]
Step 7 of 9: histidinol-phosphate transaminase (EC 2.6.1.9). Genes: hisC (CQA54_03555, A0A3D8ITM3)
  L-histidinol phosphate + 2-oxoglutarate = 3-(imidazol-4-yl)-2-oxopropyl phosphate + L-glutamate [RHEA:23744]
Step 8 of 9: histidinol-phosphatase (EC 3.1.3.15). Genes: CQA54_05245 (A0A3D8IR38)
  L-histidinol phosphate + H2O = L-histidinol + phosphate [RHEA:14465]
Step 9 of 9: histidinol dehydrogenase (EC 1.1.1.23). Genes: hisD (CQA54_03405, A0A3D8IS04)
  L-histidinol + 2 NAD(+) + H2O = L-histidine + 2 NADH + 3 H(+) [RHEA:20641]
